Organism: Weeksella virosa DSM 16922. Proteins placed by automatic annotation (unreviewed entries).

Sub-pathway: CTP from cytidine
Step 1 of 3: uridine/cytidine kinase (EC 2.7.1.48). Genes: Weevi_1813 (F0P0K4)
  cytidine + ATP = CMP + ADP + H(+) [RHEA:24674]
  uridine + ATP = UMP + ADP + H(+) [RHEA:16825]

Pathway: CTP biosynthesis via salvage pathway (pyrimidine metabolism) in Weeksella virosa DSM 16922.
